One subsystem of 2582419.3 (emmamglass/ProbioticsAndWomensHealth), a genome-scale metabolic model of Dialister hominis: 16 reactions and 12 genes.
The model file names no subsystems; reactions are grouped by the subsystem or pathway that their identifiers have in BiGG, VMH, KEGG or MetaCyc, so a group may be only a fragment of its pathway.
Identifiers like lpil:LIP_0154 are KEGG genes, often of other species, which seem to stand in for this genome's matching genes.

reaction | equation | compartment | EC | gene rule | PMID
5-Formyltetrahydrofolate Cyclo-Ligase | ATP + 5-Formyltetrahydrofolate -> ADP + 5-10-Methenyltetrahydrofolate + Phosphate | cytosol | 6.3.3.2 | lpil:LIP_0154 or dho:Dia5BBH33_06160 | -
N2-Formyl-N1-(5-phospho-D-ribosyl)glycinamide formyltransferase | 2 H+ + Tetrahydrofolate + N-Formyl-GAR <-> GAR + H2O + 5-10-Methenyltetrahydrofolate | cytosol | 2.1.2.2 | dho:Dia5BBH33_04780 | -
5-Formiminotetrahydrofolate ammonia-lyase (cyclizing) | 5-Formiminotetrahydrofolate + 2 H+ <-> NH3 + 5-10-Methenyltetrahydrofolate | cytosol | 4.3.1.4 | acf:AciM339_1462 | -
Methenyltetrahydrofolate Cyclohydrolase | H+ + 10-Formyltetrahydrofolate <-> H2O + 5-10-Methenyltetrahydrofolate | cytosol | 3.5.4.9 | dho:Dia5BBH33_12450 | -
Methylenetetrahydrofolate Dehydrogenase (Nadp+) | NADPH + 5-10-Methenyltetrahydrofolate <-> NADP + 5-10-Methylenetetrahydrofolate | cytosol | 1.5.1.5 | dho:Dia5BBH33_12450 | -
5-Methyltetrahydrofolate:Nad+ Oxidoreductase | NADH + H+ + 5-10-Methylenetetrahydrofolate <-> NAD + 5-Methyltetrahydrofolate | cytosol | 1.5.1.20 | bbar:RHAL1_02630 or dho:Dia5BBH33_11510 | -
5,10-methylenetetrahydrofolate reductase (FADH)-(NADP) | NADPH + H+ + 5-10-Methylenetetrahydrofolate <-> NADP + 5-Methyltetrahydrofolate | cytosol | 1.5.1.20 | bbar:RHAL1_02630 or dho:Dia5BBH33_11510 | -
5-Formyltetrahydrofolate:L-glutamate N-formiminotransferase | L-Glutamate + 5-Formyltetrahydrofolate -> N-Formyl-L-glutamate + H+ + Tetrahydrofolate | cytosol | 2.1.2.5 | acf:AciM339_1462 | -
10-Formyltetrahydrofolate:L-methionyl-tRNA N-formyltransferase | 10-Formyltetrahydrofolate + L-Methionyl-tRNA <-> Tetrahydrofolate + N-Formylmethionyl-tRNA + H+ | cytosol | 2.1.2.9 | dho:Dia5BBH33_09180 or tmr:Tmar_0918 or exm:U719_10860 | -
Formate--Tetrahydrofolate Ligase | Formate + ATP + Tetrahydrofolate <-> ADP + Phosphate + 10-Formyltetrahydrofolate | cytosol | 6.3.4.3 | dho:Dia5BBH33_12460 | -
5,6,7,8-Tetrahydrofolate:Nadp+ Oxidoreductase | Folate + 2 NADPH + 2 H+ <-> 2 NADP + Tetrahydrofolate | cytosol | 1.5.1.3 | dho:Dia5BBH33_00460 | -
5,6,7,8-tetrahydrofolate:NADP+ oxidoreductase | NADP + Tetrahydrofolate <-> NADPH + H+ + Dihydrofolate | cytosol | 1.5.1.3 | dho:Dia5BBH33_00460 | -
Dihydrofolate:NAD+ oxidoreductase | NAD + Dihydrofolate <-> NADH + H+ + Folate | cytosol | 1.5.1.3 | dho:Dia5BBH33_00460 | -
5,6,7,8-Tetrahydrofolate:NAD+ oxidoreductase | 2 NAD + Tetrahydrofolate <-> 2 NADH + 2 H+ + Folate | cytosol | 1.5.1.3 | dho:Dia5BBH33_00460 | -
Dihydrofolate:NADP+ oxidoreductase | NADP + Dihydrofolate <-> NADPH + H+ + Folate | cytosol | 1.5.1.3 | dho:Dia5BBH33_00460 | -
5,6,7,8-Tetrahydrofolate:NAD+ oxidoreductase | NADH + H+ + Dihydrofolate <-> NAD + Tetrahydrofolate | cytosol | 1.5.1.3 | dho:Dia5BBH33_00460 | -

Genes: lpil:LIP_0154, dho:Dia5BBH33_06160, dho:Dia5BBH33_09180, tmr:Tmar_0918, exm:U719_10860, dho:Dia5BBH33_12460, dho:Dia5BBH33_04780, dho:Dia5BBH33_00460, acf:AciM339_1462, bbar:RHAL1_02630, dho:Dia5BBH33_11510, dho:Dia5BBH33_12450

Subsystem: One carbon pool by folate